Organism: Oropetium thomaeum
Source: MapMan bin assignment (PLAZA 5.0)

Genes assigned to this bin (17):
Ot_Chr5_g03361, Ot_Chr2_g22175, Ot_Chr9_g14539, Ot_Chr5_gn35985, Ot_Chr2_g27694, Ot_Un10_gn39991, Ot_Chr1_gn31246, Ot_Chr5_gn36435, Ot_Chr9_g13763, Ot_Chr5_g05048, Ot_Chr3_g18681, Ot_Chr3_gn33713, Ot_Chr10_g26038, Ot_Chr5_gn36428, Ot_Chr10_gn30024, Ot_Chr5_gn36430, Ot_Chr5_gn36574

MapMan bin: Solute transport > carrier-mediated transport > CPA superfamily > CPA-2 family > proton:monovalent cation antiporter (CHX)
Identifier: 24.2.8.2.1
Parent bin: Solute transport > carrier-mediated transport > CPA superfamily > CPA-2 family
